# Protein export - Spiroplasma chinense
KEGG pathway schi03060
Organism: Spiroplasma chinense (Prokaryotes > Bacteria > Mycoplasmatota > Spiroplasma)
Derived from the reference map by orthology, which does not show that the pathway is active here.
Class: Genetic Information Processing > Folding, sorting and degradation

The protein export is the active transport of proteins from the cytoplasm to the exterior of the cell, or to the periplasmic compartment in Gram-negative bacteria. The sec dependent pathway is the general protein export system that transports newly synthesized proteins into or across the cell membrane. The translocation channel is formed from a conserved trimeric membrane protein complex, called the Sec61/SecY complex. The twin-arginine translocation (Tat) pathway is another protein transport system that transports folded proteins in bacteria, archaea, and chloroplasts. Many Tat systems comprise three functionally different membrane proteins, TatA, TatB, and TatC, but TatA and TatE seem to have overlapping functions, with TatA having by far the more important role.

## Genes
  secY (SCHIN_v1c11160): preprotein translocase subunit SecY [K03076]
  secG (SCHIN_v1c01120): preprotein translocase subunit SecG [K03075]
  SCHIN_v1c12250: YidC/Oxa1 family membrane protein insertase [K03217]
  secA (SCHIN_v1c00930): preprotein translocase subunit SecA [K03070; EC 7.4.2.8]
  ffh (SCHIN_v1c04430): signal recognition particle protein [K03106; EC 3.6.5.4]
  ftsY (SCHIN_v1c09620): signal recognition particle-docking protein FtsY [K03110]
  lsp (SCHIN_v1c08930): lipoprotein signal peptidase [K03101; EC 3.4.23.36]
